O-Antigen nucleotide sugar biosynthesis - Aliivibrio wodanis
KEGG pathway awd00541
Organism: Aliivibrio wodanis (Prokaryotes > Bacteria > other Gammaproteobacteria > Aliivibrio)
The steps and any description are KEGG's general ones. This genome's genes are matched to them by orthology.
Class: Metabolism > Glycan biosynthesis and metabolism

ADP-LDmanHep biosynthesis, sedoheptulose-7P => ADP-LDmanHep (module M00064, complete in this genome):
1) Sedoheptulose 7-phosphate <=> D-glycero-beta-D-manno-Heptose 7-phosphate (R05645, EC 5.3.1.28). Catalysed by D-sedoheptulose 7-phosphate isomerase: gmhA (AWOD_I_2050).
2) D-glycero-beta-D-manno-Heptose 7-phosphate => D-glycero-beta-D-manno-Heptose 1,7-bisphosphate. ATP + D-glycero-beta-D-manno-Heptose 7-phosphate <=> ADP + D-glycero-beta-D-manno-Heptose 1,7-bisphosphate (R05646, EC 2.7.1.167). Catalysed by D-beta-D-heptose 7-phosphate kinase / D-beta-D-heptose 1-phosphate adenosyltransferase: hldE (AWOD_I_0366).
3) D-glycero-beta-D-manno-Heptose 1,7-bisphosphate => D-glycero-beta-D-manno-Heptose 1-phosphate. D-glycero-beta-D-manno-Heptose 1,7-bisphosphate + H2O <=> D-glycero-beta-D-manno-Heptose 1-phosphate + Orthophosphate (R05647, EC 3.1.3.82). Catalysed by D-glycero-D-manno-heptose 1,7-bisphosphate phosphatase: gmhB (AWOD_I_0648).
4) D-glycero-beta-D-manno-Heptose 1-phosphate => ADP-D-glycero-beta-D-manno-heptose. ATP + D-glycero-beta-D-manno-Heptose 1-phosphate <=> Diphosphate + ADP-D-glycero-beta-D-manno-heptose (R05644, EC 2.7.7.70). Catalysed by D-beta-D-heptose 7-phosphate kinase / D-beta-D-heptose 1-phosphate adenosyltransferase: hldE.
5) ADP-D-glycero-beta-D-manno-heptose <=> ADP-L-glycero-beta-D-manno-heptose (R05176, EC 5.1.3.20). Catalysed by ADP-L-glycero-D-manno-heptose 6-epimerase: hldD (AWOD_I_0150).

CMP-KDO biosynthesis, ribulose-5P => CMP-KDO (module M00063, complete in this genome):
1) D-Ribulose 5-phosphate <=> D-Arabinose 5-phosphate. D-Arabinose 5-phosphate <=> D-Ribulose 5-phosphate (R01530, EC 5.3.1.13). Catalysed by arabinose-5-phosphate isomerase: kdsD (AWOD_I_2292).
2) D-Arabinose 5-phosphate => 3-Deoxy-D-manno-octulosonate 8-phosphate. 3-Deoxy-D-manno-octulosonate 8-phosphate + Orthophosphate <=> Phosphoenolpyruvate + D-Arabinose 5-phosphate + H2O (R03254, EC 2.5.1.55). Catalysed by 2-dehydro-3-deoxyphosphooctonate aldolase (KDO 8-P synthase): kdsA (AWOD_I_0742).
3) 3-Deoxy-D-manno-octulosonate 8-phosphate => 3-Deoxy-D-manno-octulosonate. 3-Deoxy-D-manno-octulosonate 8-phosphate + H2O <=> 3-Deoxy-D-manno-octulosonate + Orthophosphate (R03350, EC 3.1.3.45). Catalysed by 3-deoxy-D-manno-octulosonate 8-phosphate phosphatase (KDO 8-P phosphatase): kdsC (AWOD_I_2293).
4) 3-Deoxy-D-manno-octulosonate => CMP-3-deoxy-D-manno-octulosonate. CTP + 3-Deoxy-D-manno-octulosonate <=> Diphosphate + CMP-3-deoxy-D-manno-octulosonate (R03351, EC 2.7.7.38). Catalysed by 3-deoxy-manno-octulosonate cytidylyltransferase (CMP-KDO synthetase): kdsB (AWOD_II_0782).

dTDP-L-Rha biosynthesis, Glc-1P => dTDP-L-Rha (module M00793, complete in this genome):
1) D-Glucose 1-phosphate => dTDP-glucose. dTTP + D-Glucose 1-phosphate <=> Diphosphate + dTDP-glucose (R02328, EC 2.7.7.24). Catalysed by glucose-1-phosphate thymidylyltransferase: rmlA (AWOD_I_0194).
2) dTDP-glucose => dTDP-4-oxo-6-deoxy-D-glucose. dTDP-glucose <=> dTDP-4-oxo-6-deoxy-D-glucose + H2O (R06513, EC 4.2.1.46). Catalysed by dTDP-glucose 4,6-dehydratase: AWOD_I_0199.
3) dTDP-4-oxo-6-deoxy-D-glucose <=> dTDP-4-dehydro-beta-L-rhamnose (R06514, EC 5.1.3.13). Catalysed by dTDP-4-dehydrorhamnose 3,5-epimerase: rmlC (AWOD_I_0195).
4) dTDP-4-dehydro-beta-L-rhamnose => dTDP-L-rhamnose. dTDP-L-rhamnose + NADP+ <=> dTDP-4-dehydro-beta-L-rhamnose + NADPH + H+ (R02777, EC 1.1.1.133). Catalysed by dTDP-4-dehydrorhamnose reductase: AWOD_I_0198.

CMP-Leg5Ac7Ala biosynthesis, UDP-GlcNAc => CMP-Leg5Ac7Ala (module M01012, partly present):
1) UDP-N-acetyl-alpha-D-glucosamine => UDP-2-acetamido-4-dehydro-2,6-dideoxyglucose. UDP-N-acetyl-alpha-D-glucosamine <=> UDP-2-acetamido-4-dehydro-2,6-dideoxyglucose + H2O (R10266, EC 4.2.1.135). Catalysed by UDP-N-acetylglucosamine 4,6-dehydratase: AWOD_I_0136.
2) UDP-2-acetamido-4-dehydro-2,6-dideoxyglucose => UDP-2-acetamido-4-amino-2,4,6-trideoxy-alpha-D-glucose. Reaction R04529. No gene is listed for this step.
3) UDP-2-acetamido-4-amino-2,4,6-trideoxy-alpha-D-glucose => UDP-2-acetamido-4-(D-alanylamino)-2,4,6-trideoxy-alpha-D-glucopyranose. Reaction R12557. No gene is listed for this step.
4) UDP-2-acetamido-4-(D-alanylamino)-2,4,6-trideoxy-alpha-D-glucopyranose <=> UDP-2-acetamido-4-(D-alanylamino)-2,4,6-trideoxy-alpha-D-mannopyranose (R12558, EC 5.1.3.-). Catalysed by UDP-2-acetamido-4-(D-alanylamino)-2,4,6-trideoxy-alpha-D-glucose 2-epimerase: neuC (AWOD_I_0140).
5) UDP-2-acetamido-4-(D-alanylamino)-2,4,6-trideoxy-alpha-D-mannopyranose => 2-Acetamido-4-(D-alanylamino)-2,4,6-trideoxy-D-mannopyranose. UDP-2-acetamido-4-(D-alanylamino)-2,4,6-trideoxy-alpha-D-mannopyranose + H2O <=> 2-Acetamido-4-(D-alanylamino)-2,4,6-trideoxy-D-mannopyranose + UDP (R12559, EC 3.6.1.-). Catalysed by UDP-2,4-diacetamido-2,4,6-trideoxy-beta-L-gulopyranose hydrolase / UDP-2-acetamido-4-(D-alanylamino)-2,4,6-trideoxy-alpha-D-mannopyranose hydrolase: AWOD_I_0143.
6) 2-Acetamido-4-(D-alanylamino)-2,4,6-trideoxy-D-mannopyranose => 5-N-Acetyl-7-N-(D-alanyl)-legionaminic acid. Reaction R12567. No gene is listed for this step.
7) 5-N-Acetyl-7-N-(D-alanyl)-legionaminic acid => CMP-5-N-acetyl-7-N-(D-alanyl)-legionaminic acid. 5-N-Acetyl-7-N-(D-alanyl)-legionaminic acid + CTP <=> CMP-5-N-acetyl-7-N-(D-alanyl)-legionaminic acid + Diphosphate (R12562, EC 2.7.7.-). Catalysed by 5-N-acetyl-7-N-(D-alanyl)-legionaminic acid cytidylyltransferase: neuA (AWOD_I_0144).

GDP-DDmanHep biosynthesis, sedoheptulose-7P => GDP-DDmanHep (module M01028, partly present):
1) Sedoheptulose 7-phosphate <=> D-glycero-alpha-D-manno-Heptose 7-phosphate (R09769, EC 5.3.1.28). Catalysed by D-sedoheptulose 7-phosphate isomerase: gmhA.
2) D-glycero-alpha-D-manno-Heptose 7-phosphate => D-glycero-alpha-D-manno-Heptose 1,7-bisphosphate. Reaction R09770. No gene is listed for this step.
3) D-glycero-alpha-D-manno-Heptose 1,7-bisphosphate => D-glycero-alpha-D-manno-Heptose 1-phosphate. D-glycero-alpha-D-manno-Heptose 1,7-bisphosphate + H2O <=> D-glycero-alpha-D-manno-Heptose 1-phosphate + Orthophosphate (R09771, EC 3.1.3.83). Catalysed by D-glycero-D-manno-heptose 1,7-bisphosphate phosphatase: gmhB.
4) D-glycero-alpha-D-manno-Heptose 1-phosphate => GDP-D-glycero-alpha-D-manno-heptose. Reaction R09772. No gene is listed for this step.

Further reactions:
  UDP-N-acetyl-alpha-D-glucosamine => UDP-2-acetamido-2,6-dideoxy-beta-L-arabino-hexos-4-ulose. UDP-N-acetyl-alpha-D-glucosamine <=> UDP-2-acetamido-2,6-dideoxy-beta-L-arabino-hexos-4-ulose + H2O (R09697, EC 4.2.1.115). Catalysed by UDP-N-acetylglucosamine 4,6-dehydratase: AWOD_I_0136.
  UDP-2,4-diacetamido-2,4,6-trideoxy-beta-L-gulose => 2,4-Diacetamido-2,4,6-trideoxy-beta-L-gulose. UDP-2,4-diacetamido-2,4,6-trideoxy-beta-L-gulose + H2O <=> 2,4-Diacetamido-2,4,6-trideoxy-beta-L-gulose + UDP (R12564, EC 3.6.1.-). Catalysed by UDP-2,4-diacetamido-2,4,6-trideoxy-beta-L-gulopyranose hydrolase / UDP-2-acetamido-4-(D-alanylamino)-2,4,6-trideoxy-alpha-D-mannopyranose hydrolase: AWOD_I_0143.
  UDP-glucose => UDP-glucuronate. UDP-glucose + H2O + 2 NAD+ <=> UDP-glucuronate + 2 NADH + 2 H+ (R00286, EC 1.1.1.22). Catalysed by UDPglucose 6-dehydrogenase: AWOD_I_0229.
  D-Glucose 1-phosphate <=> UDP-glucose. UTP + D-Glucose 1-phosphate <=> Diphosphate + UDP-glucose (R00289, EC 2.7.7.9). Catalysed by UTP--glucose-1-phosphate uridylyltransferase: galU (AWOD_I_2331).
  N-Acetyl-alpha-D-glucosamine 1-phosphate => UDP-N-acetyl-alpha-D-glucosamine. UTP + N-Acetyl-alpha-D-glucosamine 1-phosphate <=> Diphosphate + UDP-N-acetyl-alpha-D-glucosamine (R00416, EC 2.7.7.23). Catalysed by bifunctional UDP-N-acetylglucosamine pyrophosphorylase / glucosamine-1-phosphate N-acetyltransferase: glmU (AWOD_I_2627).

Modules complete in this genome:
  CMP-KDO biosynthesis, ribulose-5P => CMP-KDO (M00063)
  ADP-LDmanHep biosynthesis, sedoheptulose-7P => ADP-LDmanHep (M00064)
  dTDP-L-Rha biosynthesis, Glc-1P => dTDP-L-Rha (M00793)
